Organism: Defluviitoga tunisiensis. Proteins placed by automatic annotation (unreviewed entries).

Member: ribonucleoside-diphosphate reductase (EC 1.17.4.1). Genes: nrdA (DTL3_1224, A0A0C7P2I3)
  a 2'-deoxyribonucleoside 5'-diphosphate + [thioredoxin]-disulfide + H2O = a ribonucleoside 5'-diphosphate + [thioredoxin]-dithiol [RHEA:23252]

Pathway: DNA replication (genetic information processing) in Defluviitoga tunisiensis.
